Pathway: Protein export - Streptomyces anulatus
KEGG pathway sanl03060
Organism: Streptomyces anulatus (Prokaryotes > Bacteria > Actinomycetota > Streptomyces)
Derived from the reference map by orthology, which does not show that the pathway is active here.
Only part of this genome's gene assignments is listed here.
Class: Genetic Information Processing > Folding, sorting and degradation

[Genes]
- KZO11_08205: ArsA family ATPase [K01551; EC 7.3.2.7, 7.3.-.-]
- ffs (KZO11_16750): signal recognition particle 4.5S RNA [K01983]
- secA (KZO11_13210): preprotein translocase subunit SecA [K03070; EC 7.4.2.8]
- secD (KZO11_04920): preprotein translocase subunit SecD [K03072]
- secE (KZO11_22480): preprotein translocase subunit SecE [K03073]
- secF (KZO11_04915): preprotein translocase subunit SecF [K03074]
- secG (KZO11_07175): preprotein translocase subunit SecG [K03075]
- secY (KZO11_22690): preprotein translocase subunit SecY [K03076]
- lepB (KZO11_00455): signal peptidase I [K03100; EC 3.4.21.89]
- lepB (KZO11_27630): signal peptidase I [K03100; EC 3.4.21.89]
- lepB (KZO11_27635): signal peptidase I [K03100; EC 3.4.21.89]
- lepB (KZO11_27640): signal peptidase I [K03100; EC 3.4.21.89]
- lepB (KZO11_27645): signal peptidase I [K03100; EC 3.4.21.89]
- lspA (KZO11_07920): signal peptidase II [K03101; EC 3.4.23.36]
- ffh (KZO11_27590): signal recognition particle protein [K03106; EC 3.6.5.4]
- ftsY (KZO11_27560): fused signal recognition particle receptor [K03110]
- tatA (KZO11_36915): Sec-independent protein translocase subunit TatA [K03116]
- tatC (KZO11_05580): sec-independent protein translocase protein TatC [K03118]
- yajC (KZO11_04925): preprotein translocase subunit YajC [K03210]
- secD (KZO11_31815): SecD/SecF fusion protein [K12257]
